Pathway: Ascorbate and aldarate metabolism - Maridesulfovibrio hydrothermalis
KEGG pathway dhy00053
Organism: Maridesulfovibrio hydrothermalis (Prokaryotes > Bacteria > Thermodesulfobacteriota > Maridesulfovibrio)
The steps and any description are KEGG's general ones. This genome's genes are matched to them by orthology.
Only part of this genome's gene assignments is listed here.
Class: Metabolism > Carbohydrate metabolism

UDP-GlcA/GalA biosynthesis, UDP-Glc => UDP-GlcA => UDP-GalA (module M00999, complete in this genome)
(1) UDP-glucose => UDP-glucuronate. UDP-glucose + H2O + 2 NAD+ <=> UDP-glucuronate + 2 NADH + 2 H+ (R00286, EC 1.1.1.22). Catalysed by UDPglucose 6-dehydrogenase: udg (DESAM_22265).
(2) UDP-glucuronate <=> UDP-D-galacturonate (R01385, EC 5.1.3.6). Catalysed by UDP-glucuronate 4-epimerase: capI (DESAM_20726).

Modules complete in this genome
- UDP-GlcA/GalA biosynthesis, UDP-Glc => UDP-GlcA => UDP-GalA (M00999)
